7-cyano-7-deazaguanine biosynthesis in Apibacter muscae

Class: Purine metabolism. Proteins placed by automatic annotation (unreviewed entries).

Member: 6-carboxytetrahydropterin synthase (EC 4.1.2.50). Genes: ETU09_01865 (A0A563DI42)
  7,8-dihydroneopterin 3'-triphosphate + H2O = 6-carboxy-5,6,7,8-tetrahydropterin + triphosphate + acetaldehyde + 2 H(+) [RHEA:27966]
Member: 7-carboxy-7-deazaguanine synthase (EC 4.3.99.3). Genes: queE (ETU09_01770, A0A563DIU1)
  6-carboxy-5,6,7,8-tetrahydropterin + H(+) = 7-carboxy-7-carbaguanine + NH4(+) [RHEA:27974]
